# SFRP1
Organism: Sus scrofa

Receptors in cell-cell communication lists:
1. FZD2: listed by ConnectomeDB2025; inferred from the human pair; PMID 16172602